Lipoic acid metabolism - Rhodopseudomonas boonkerdii
KEGG pathway rbk00785
Organism: Rhodopseudomonas boonkerdii (Prokaryotes > Bacteria > Alphaproteobacteria > Rhodopseudomonas)
Projected from a reference pathway through KEGG orthologs, so not all of it need apply to this organism.
Class: Metabolism > Metabolism of cofactors and vitamins

## Pyruvate oxidation, pyruvate => acetyl-CoA (module M00307, complete in this genome)
(1) Pyruvate + Thiamin diphosphate => 2-(alpha-Hydroxyethyl)thiamine diphosphate. Pyruvate + Thiamin diphosphate <=> 2-(alpha-Hydroxyethyl)thiamine diphosphate + CO2 (R00014, EC 1.2.4.1). Catalysed by pyruvate dehydrogenase E1 component subunit alpha: pdhA (E0H22_24255), pdhA (E0H22_13095); pyruvate dehydrogenase E1 component subunit beta: E0H22_13100; pyruvate dehydrogenase E1 component: E0H22_18640.
(2) 2-(alpha-Hydroxyethyl)thiamine diphosphate + Enzyme N6-(lipoyl)lysine <=> [Dihydrolipoyllysine-residue acetyltransferase] S-acetyldihydrolipoyllysine + Thiamin diphosphate (R03270, EC 1.2.4.1). Catalysed by pyruvate dehydrogenase E1 component subunit alpha: pdhA; pyruvate dehydrogenase E1 component subunit beta: E0H22_13100; pyruvate dehydrogenase E1 component: E0H22_18640.
(3) [Dihydrolipoyllysine-residue acetyltransferase] S-acetyldihydrolipoyllysine => Acetyl-CoA + Enzyme N6-(dihydrolipoyl)lysine. Acetyl-CoA + Enzyme N6-(dihydrolipoyl)lysine <=> CoA + [Dihydrolipoyllysine-residue acetyltransferase] S-acetyldihydrolipoyllysine (R02569, EC 2.3.1.12). Catalysed by pyruvate dehydrogenase E2 component (dihydrolipoyllysine-residue acetyltransferase): E0H22_13110.
  Alternative to steps 1-3: Pyruvate => Acetyl-CoA. Pyruvate + CoA + NAD+ <=> Acetyl-CoA + CO2 + NADH + H+ (R00209, EC 1.2.1.104). Catalysed by pyruvate dehydrogenase E1 component subunit alpha: pdhA; pyruvate dehydrogenase E1 component subunit beta: E0H22_13100; pyruvate dehydrogenase E1 component: E0H22_18640; dihydrolipoyl dehydrogenase: E0H22_00920, lpdA (E0H22_13115); pyruvate dehydrogenase E2 component (dihydrolipoyllysine-residue acetyltransferase): E0H22_13110.
(4) Enzyme N6-(dihydrolipoyl)lysine <=> Enzyme N6-(lipoyl)lysine. Enzyme N6-(dihydrolipoyl)lysine + NAD+ <=> Enzyme N6-(lipoyl)lysine + NADH + H+ (R07618, EC 1.8.1.4). Catalysed by dihydrolipoyl dehydrogenase: E0H22_00920, lpdA.

## Lipoic acid biosynthesis, plants and bacteria, octanoyl-ACP => dihydrolipoyl-E2/H (module M00881, complete in this genome)
(1) Octanoyl-[acp] => [Lipoyl-carrier protein E2]-N6-octanoyl-L-lysine. Octanoyl-[acp] + Lipoyl-carrier protein E2 <=> [Lipoyl-carrier protein E2]-N6-octanoyl-L-lysine + Acyl-carrier protein (R12427, EC 2.3.1.181). Catalysed by lipoyl(octanoyl) transferase: lipB (E0H22_11470).
(2) [Lipoyl-carrier protein E2]-N6-octanoyl-L-lysine => Enzyme N6-(dihydrolipoyl)lysine. [Lipoyl-carrier protein E2]-N6-octanoyl-L-lysine + [Fe-S] cluster scaffold protein carrying a [4Fe-4S]2+ cluster + 2 S-Adenosyl-L-methionine + 2 Reduced [2Fe-2S] ferredoxin + 8 H+ <=> Enzyme N6-(dihydrolipoyl)lysine + [Fe-S] cluster scaffold protein + 2 Hydrogen sulfide + 4 Fe2+ + 2 L-Methionine + 2 5'-Deoxyadenosine + 2 Oxidized [2Fe-2S] ferredoxin (R12423, EC 2.8.1.8). Catalysed by lipoyl synthase: lipA (E0H22_13765).
(3) From the substrate of step 1: Octanoyl-[acp] => [Glycine cleavage system H]-N6-octanoyl-L-lysine. Octanoyl-[acp] + Glycine cleavage system H <=> [Glycine cleavage system H]-N6-octanoyl-L-lysine + Acyl-carrier protein (R12428, EC 2.3.1.181). Catalysed by lipoyl(octanoyl) transferase: lipB.
(4) [Glycine cleavage system H]-N6-octanoyl-L-lysine => Dihydrolipoylprotein. [Glycine cleavage system H]-N6-octanoyl-L-lysine + [Fe-S] cluster scaffold protein carrying a [4Fe-4S]2+ cluster + 2 S-Adenosyl-L-methionine + 2 Reduced [2Fe-2S] ferredoxin + 8 H+ <=> Dihydrolipoylprotein + [Fe-S] cluster scaffold protein + 2 Hydrogen sulfide + 4 Fe2+ + 2 L-Methionine + 2 5'-Deoxyadenosine + 2 Oxidized [2Fe-2S] ferredoxin (R12424, EC 2.8.1.8). Catalysed by lipoyl synthase: lipA.

## Glycine cleavage system (module M00621, complete in this genome)
(1) Glycine + Lipoylprotein <=> [Protein]-S8-aminomethyldihydrolipoyllysine + CO2 (R03425, EC 1.4.4.2). Catalysed by glycine cleavage system P protein (glycine dehydrogenase): gcvP (E0H22_09905).
(2) [Protein]-S8-aminomethyldihydrolipoyllysine + Tetrahydrofolate <=> Dihydrolipoylprotein + 5,10-Methylenetetrahydrofolate + Ammonia (R04125, EC 2.1.2.10). Catalysed by glycine cleavage system T protein (aminomethyltransferase): gcvT (E0H22_09915).
(3) Dihydrolipoylprotein <=> Lipoylprotein. Dihydrolipoylprotein + NAD+ <=> Lipoylprotein + NADH + H+ (R03815, EC 1.8.1.4). Catalysed by dihydrolipoyl dehydrogenase: E0H22_00920, lpdA.
(4) From the substrate of step 2: Glycine + Tetrahydrofolate => Ammonia + 5,10-Methylenetetrahydrofolate. Glycine + Tetrahydrofolate + NAD+ <=> 5,10-Methylenetetrahydrofolate + Ammonia + CO2 + NADH + H+ (R01221, EC 1.4.1.27). Catalysed by glycine cleavage system P protein (glycine dehydrogenase): gcvP; dihydrolipoyl dehydrogenase: E0H22_00920, lpdA; glycine cleavage system T protein (aminomethyltransferase): gcvT; glycine cleavage system H protein: gcvH (E0H22_09910).

## Further reactions
  2-Oxoglutarate + Thiamin diphosphate => 3-Carboxy-1-hydroxypropyl-ThPP. 2-Oxoglutarate + Thiamin diphosphate <=> 3-Carboxy-1-hydroxypropyl-ThPP + CO2 (R00621, EC 1.2.4.2). Catalysed by 2-oxoglutarate dehydrogenase E1 component: E0H22_00905.
  3-Carboxy-1-hydroxypropyl-ThPP + Enzyme N6-(lipoyl)lysine <=> [Dihydrolipoyllysine-residue succinyltransferase] S-succinyldihydrolipoyllysine + Thiamin diphosphate (R03316, EC 1.2.4.2). Catalysed by 2-oxoglutarate dehydrogenase E1 component: E0H22_00905.
  [Dihydrolipoyllysine-residue succinyltransferase] S-glutaryldihydrolipoyllysine => Enzyme N6-(dihydrolipoyl)lysine + Glutaryl-CoA. Glutaryl-CoA + Enzyme N6-(dihydrolipoyl)lysine <=> CoA + [Dihydrolipoyllysine-residue succinyltransferase] S-glutaryldihydrolipoyllysine (R02571, EC 2.3.1.61). Catalysed by 2-oxoglutarate dehydrogenase E2 component (dihydrolipoamide succinyltransferase): odhB (E0H22_00910).
  [Dihydrolipoyllysine-residue succinyltransferase] S-succinyldihydrolipoyllysine => Succinyl-CoA + Enzyme N6-(dihydrolipoyl)lysine. Succinyl-CoA + Enzyme N6-(dihydrolipoyl)lysine <=> CoA + [Dihydrolipoyllysine-residue succinyltransferase] S-succinyldihydrolipoyllysine (R02570, EC 2.3.1.61). Catalysed by 2-oxoglutarate dehydrogenase E2 component (dihydrolipoamide succinyltransferase): odhB.

## Compounds on the reference map, across all species
CO2; Ammonia; Pyruvate; Acetyl-CoA; 2-Oxoglutarate; Glycine; Thiamin diphosphate; Succinyl-CoA; Tetrahydrofolate; 3-Methyl-2-oxobutanoic acid; 5,10-Methylenetetrahydrofolate; 4-Methyl-2-oxopentanoate; 2-Oxoadipate; Glutaryl-CoA; 2-Methylpropanoyl-CoA; (S)-3-Methyl-2-oxopentanoic acid; [Protein]-S8-aminomethyldihydrolipoyllysine; Octanoyl-CoA; Lipoylprotein; Dihydrolipoate; 3-Methylbutanoyl-CoA; Dihydrolipoylprotein; 2-(alpha-Hydroxyethyl)thiamine diphosphate; 3-Carboxy-1-hydroxypropyl-ThPP; Octanoyl-[acp]; [Dihydrolipoyllysine-residue succinyltransferase] S-glutaryldihydrolipoyllysine; Octanoic acid; Enzyme N6-(lipoyl)lysine; Enzyme N6-(dihydrolipoyl)lysine; 3-Methyl-1-hydroxybutyl-ThPP; [Dihydrolipoyllysine-residue (2-methylpropanoyl)transferase] S-(3-methylbutanoyl)dihydrolipoyllysine; 2-Methyl-1-hydroxypropyl-ThPP; [Dihydrolipoyllysine-residue (2-methylpropanoyl)transferase] S-(2-methylpropanoyl)dihydrolipoyllysine; 2-Methyl-1-hydroxybutyl-ThPP; [Dihydrolipoyllysine-residue (2-methylpropanoyl)transferase] S-(2-methylbutanoyl)dihydrolipoyllysine; (S)-2-Methylbutanoyl-CoA; Lipoyl-AMP; (R)-Lipoate; [Dihydrolipoyllysine-residue succinyltransferase] S-succinyldihydrolipoyllysine; [Dihydrolipoyllysine-residue acetyltransferase] S-acetyldihydrolipoyllysine; [Glycine cleavage system H]-N6-octanoyl-L-lysine; [Lipoyl-carrier protein E2]-N6-octanoyl-L-lysine; Dihydrolipoyl-AMP; 4-Carboxy-1-hydroxybutyryl-ThPP

## Modules complete in this genome
  Glycine cleavage system (M00621)
  Pyruvate oxidation, pyruvate => acetyl-CoA (M00307)
  Lipoic acid biosynthesis, plants and bacteria, octanoyl-ACP => dihydrolipoyl-E2/H (M00881)

## Related pathways
  Citrate cycle (TCA cycle); Fatty acid biosynthesis; Glycine, serine and threonine metabolism; Valine, leucine and isoleucine degradation; Lysine degradation; Pyruvate metabolism
